Ectoine biosynthesis in Desulfobotulus alkaliphilus

Class: Amine and polyamine biosynthesis. Proteins placed by automatic annotation (unreviewed entries).

Sub-pathway: L-ectoine from L-aspartate 4-semialdehyde
Step 1 of 3: diaminobutyrate--2-oxoglutarate transaminase (EC 2.6.1.76). Genes: LZ24_01176 (A0A562S0A4)
  L-2,4-diaminobutanoate + 2-oxoglutarate = L-aspartate 4-semialdehyde + L-glutamate [RHEA:11160]
Step 2 of 3: diaminobutyrate acetyltransferase (EC 2.3.1.178). Genes: ectA (LZ24_01175, A0A562RY27)
  L-2,4-diaminobutanoate + acetyl-CoA = (2S)-4-acetamido-2-aminobutanoate + CoA + H(+) [RHEA:16901]
Step 3 of 3: ectoine synthase (EC 4.2.1.108). Genes: ectC (LZ24_01177, A0A562RY22)
  (2S)-4-acetamido-2-aminobutanoate = L-ectoine + H2O [RHEA:17281]
